Thiamine diphosphate biosynthesis in Chromobacterium violaceum

Class: Cofactor biosynthesis. Proteins placed by automatic annotation (unreviewed entries).

Sub-pathway: thiamine phosphate from 4-amino-2-methyl-5-diphosphomethylpyrimidine and 4-methyl-5-(2-phosphoethyl)-thiazole
Step 1 of 1: thiamine phosphate synthase (EC 2.5.1.3). Genes: thiE (CBW21_11825, A0A202B9Q1)
  2-(2-carboxy-4-methylthiazol-5-yl)ethyl phosphate + 4-amino-2-methyl-5-(diphosphooxymethyl)pyrimidine + 2 H(+) = thiamine phosphate + CO2 + diphosphate [RHEA:47848]
  2-[(2R,5Z)-2-carboxy-4-methylthiazol-5(2H)-ylidene]ethyl phosphate + 4-amino-2-methyl-5-(diphosphooxymethyl)pyrimidine + 2 H(+) = thiamine phosphate + CO2 + diphosphate [RHEA:47844]
  4-methyl-5-(2-phosphooxyethyl)-thiazole + 4-amino-2-methyl-5-(diphosphooxymethyl)pyrimidine + H(+) = thiamine phosphate + diphosphate [RHEA:22328]

Sub-pathway: thiamine diphosphate from thiamine phosphate
Step 1 of 1: thiamine-phosphate kinase (EC 2.7.4.16). Genes: thiL (CBW21_13270, A0A202B8D3)
  thiamine phosphate + ATP = thiamine diphosphate + ADP [RHEA:15913]

Not placed at a step:
Member: phosphomethylpyrimidine synthase (EC 4.1.99.17). Genes: thiC (CBW21_11395, A0A202B9P8)
  5-amino-1-(5-phospho-beta-D-ribosyl)imidazole + S-adenosyl-L-methionine = 4-amino-2-methyl-5-(phosphooxymethyl)pyrimidine + CO + 5'-deoxyadenosine + formate + L-methionine + 3 H(+) [RHEA:24840]
Member: thiazole synthase (EC 2.8.1.10). Genes: thiG (CBW21_07000, A0A202BBP1)
  [ThiS sulfur-carrier protein]-C-terminal-Gly-aminoethanethioate + 2-iminoacetate + 1-deoxy-D-xylulose 5-phosphate = [ThiS sulfur-carrier protein]-C-terminal Gly-Gly + 2-[(2R,5Z)-2-carboxy-4-methylthiazol-5(2H)-ylidene]ethyl phosphate + 2 H2O + H(+) [RHEA:26297]
Other members. Genes: CBW21_11820 (A0A1R0MNJ2)
